# Abderhalden-Kaufmann-Lignac Syndrome

Organism: Mus musculus
Source: Rat Genome Database disease ontology annotations
Evidence codes: ISO sequence orthology

Genes annotated directly (1):
- Ctns (cystinosis, nephropathic): ISO from ClinVar PMID:12204010

Identifier: DOID:9004409
Synonyms: Abderhalden-Lignac-Kaufmann disease
Parent terms: is a cystinosis; is a syndrome
